# Polyketide sugar unit biosynthesis - Ruminococcus bovis
KEGG pathway ruj00523
Organism: Ruminococcus bovis (Prokaryotes > Bacteria > Clostridia > Ruminococcus)
Projected from a reference pathway through KEGG orthologs, so not all of it need apply to this organism.
Class: Metabolism > Metabolism of terpenoids and polyketides

dTDP-L-Rha biosynthesis, Glc-1P => dTDP-L-Rha (module M00793, partly present)
1) D-Glucose 1-phosphate => dTDP-glucose. Reaction R02328. No gene is listed for this step.
2) dTDP-glucose => dTDP-4-oxo-6-deoxy-D-glucose. dTDP-glucose <=> dTDP-4-oxo-6-deoxy-D-glucose + H2O (R06513, EC 4.2.1.46). Catalysed by dTDP-glucose 4,6-dehydratase: rfbB (E5Z56_06040).
3) dTDP-4-oxo-6-deoxy-D-glucose <=> dTDP-4-dehydro-beta-L-rhamnose (R06514, EC 5.1.3.13). Catalysed by dTDP-4-dehydrorhamnose 3,5-epimerase: rfbC (E5Z56_06050).
4) dTDP-4-dehydro-beta-L-rhamnose => dTDP-L-rhamnose. dTDP-L-rhamnose + NADP+ <=> dTDP-4-dehydro-beta-L-rhamnose + NADPH + H+ (R02777, EC 1.1.1.133). Catalysed by dTDP-4-dehydrorhamnose reductase: rfbD (E5Z56_06045).
